Organism: Lonicera japonica
Source: MapMan bin assignment (PLAZA 5.0)

Genes assigned to this bin (1):
- Lj2A340G21

MapMan bin: Protein modification > targeting peptide maturation > endomembrane system > site-2 protease (S2P)
Identifier: 18.11.1.3
Parent bin: Protein modification > targeting peptide maturation > endomembrane system
